Protein biosynthesis
Lactuca sativa, MapMan bin assignment (PLAZA 5.0)

Identifier: 17
Child terms with annotated genes: Protein biosynthesis > ribosome biogenesis (387); Protein biosynthesis > aminoacyl-tRNA synthetase activities (65); Protein biosynthesis > mRNA quality control (49); Protein biosynthesis > translation initiation (91); Protein biosynthesis > translation elongation (42); Protein biosynthesis > translation termination (1); Protein biosynthesis > organelle machinery (187)

Protein biosynthesis > ribosome biogenesis (387):
Lsat_1_v5_gn_6_26220, Lsat_1_v5_gn_7_26400, Lsat_1_v5_gn_4_105580, Lsat_1_v5_gn_2_95040, Lsat_1_v5_gn_2_58000, Lsat_1_v5_gn_7_24281, Lsat_1_v5_gn_2_113040, Lsat_1_v5_gn_8_71020, Lsat_1_v5_gn_9_108800, Lsat_1_v5_gn_0_9581, Lsat_1_v5_gn_8_87340, Lsat_1_v5_gn_1_62020, Lsat_1_v5_gn_9_17201, Lsat_1_v5_gn_8_53460, Lsat_1_v5_gn_8_22601, Lsat_1_v5_gn_9_9921, Lsat_1_v5_gn_4_155501, Lsat_1_v5_gn_6_39761, Lsat_1_v5_gn_1_52340, Lsat_1_v5_gn_1_44501, Lsat_1_v5_gn_0_10961, Lsat_1_v5_gn_5_20081, Lsat_1_v5_gn_7_84660, Lsat_1_v5_gn_7_38741, Lsat_1_v5_gn_2_19401,
Lsat_1_v5_gn_8_90060, Lsat_1_v5_gn_5_184421, Lsat_1_v5_gn_3_43920, Lsat_1_v5_gn_7_56501, Lsat_1_v5_gn_8_83181, Lsat_1_v5_gn_4_34121, Lsat_1_v5_gn_6_76160, Lsat_1_v5_gn_5_67841, Lsat_1_v5_gn_2_95881, Lsat_1_v5_gn_1_38480, Lsat_1_v5_gn_4_75560, Lsat_1_v5_gn_4_184881, Lsat_1_v5_gn_5_138080, Lsat_1_v5_gn_7_38100, Lsat_1_v5_gn_3_37341, Lsat_1_v5_gn_8_52281, Lsat_1_v5_gn_3_33000, Lsat_1_v5_gn_8_164101, Lsat_1_v5_gn_7_43321, Lsat_1_v5_gn_8_164281, Lsat_1_v5_gn_1_43881, Lsat_1_v5_gn_5_13520, Lsat_1_v5_gn_5_180640, Lsat_1_v5_gn_8_10381, Lsat_1_v5_gn_5_176220,
Lsat_1_v5_gn_2_95861, Lsat_1_v5_gn_5_112140, Lsat_1_v5_gn_5_148460, Lsat_1_v5_gn_5_17360, Lsat_1_v5_gn_4_69561, Lsat_1_v5_gn_9_320, Lsat_1_v5_gn_5_90781, Lsat_1_v5_gn_9_57541, Lsat_1_v5_gn_4_64440, Lsat_1_v5_gn_4_76561, Lsat_1_v5_gn_5_142541, Lsat_1_v5_gn_5_191240, Lsat_1_v5_gn_5_146080, Lsat_1_v5_gn_5_183820, Lsat_1_v5_gn_9_87701, Lsat_1_v5_gn_7_105060, Lsat_1_v5_gn_2_21921, Lsat_1_v5_gn_4_39701, Lsat_1_v5_gn_8_6881, Lsat_1_v5_gn_6_94380, Lsat_1_v5_gn_5_189761, Lsat_1_v5_gn_3_52680, Lsat_1_v5_gn_3_15460, Lsat_1_v5_gn_8_22940, Lsat_1_v5_gn_2_102901,
Lsat_1_v5_gn_9_37241, Lsat_1_v5_gn_3_58100, Lsat_1_v5_gn_9_41900, Lsat_1_v5_gn_1_11340, Lsat_1_v5_gn_4_151541, Lsat_1_v5_gn_3_135781, Lsat_1_v5_gn_2_115601, Lsat_1_v5_gn_8_80580, Lsat_1_v5_gn_1_25341, Lsat_1_v5_gn_2_35440, Lsat_1_v5_gn_1_57661, Lsat_1_v5_gn_7_94561, Lsat_1_v5_gn_9_6441, Lsat_1_v5_gn_8_24161, Lsat_1_v5_gn_9_116360, Lsat_1_v5_gn_4_102021, Lsat_1_v5_gn_8_113101, Lsat_1_v5_gn_2_33000, Lsat_1_v5_gn_8_160141, Lsat_1_v5_gn_9_5540, Lsat_1_v5_gn_8_18241, Lsat_1_v5_gn_8_16880, Lsat_1_v5_gn_5_67280, Lsat_1_v5_gn_1_3341, Lsat_1_v5_gn_4_179560,
Lsat_1_v5_gn_7_48321, Lsat_1_v5_gn_4_108300, Lsat_1_v5_gn_9_38321, Lsat_1_v5_gn_3_22520, Lsat_1_v5_gn_5_129941, Lsat_1_v5_gn_5_110420, Lsat_1_v5_gn_4_48420, Lsat_1_v5_gn_4_160720, Lsat_1_v5_gn_8_88160, Lsat_1_v5_gn_5_108061, Lsat_1_v5_gn_9_110921, Lsat_1_v5_gn_6_117460, Lsat_1_v5_gn_4_35140, Lsat_1_v5_gn_4_6460, Lsat_1_v5_gn_3_32241, Lsat_1_v5_gn_6_11121, Lsat_1_v5_gn_8_109261, Lsat_1_v5_gn_5_4380, Lsat_1_v5_gn_6_15340, Lsat_1_v5_gn_5_174200, Lsat_1_v5_gn_0_46260, Lsat_1_v5_gn_8_3580, Lsat_1_v5_gn_9_79140, Lsat_1_v5_gn_8_162680, Lsat_1_v5_gn_8_3120,
Lsat_1_v5_gn_4_9960, Lsat_1_v5_gn_8_77621, Lsat_1_v5_gn_3_126460, Lsat_1_v5_gn_4_46261, Lsat_1_v5_gn_7_85621, Lsat_1_v5_gn_2_120360, Lsat_1_v5_gn_4_31941, Lsat_1_v5_gn_1_108700, Lsat_1_v5_gn_8_59320, Lsat_1_v5_gn_9_105821, Lsat_1_v5_gn_6_55221, Lsat_1_v5_gn_6_45980, Lsat_1_v5_gn_1_53901, Lsat_1_v5_gn_0_15420, Lsat_1_v5_gn_2_131381, Lsat_1_v5_gn_8_160220, Lsat_1_v5_gn_6_95701, Lsat_1_v5_gn_5_183861, Lsat_1_v5_gn_7_91680, Lsat_1_v5_gn_4_70881, Lsat_1_v5_gn_6_32361, Lsat_1_v5_gn_5_103140, Lsat_1_v5_gn_9_11361, Lsat_1_v5_gn_6_25660, Lsat_1_v5_gn_5_7581,
Lsat_1_v5_gn_2_117041, Lsat_1_v5_gn_6_100660, Lsat_1_v5_gn_4_116341, Lsat_1_v5_gn_4_43380, Lsat_1_v5_gn_7_95121, Lsat_1_v5_gn_6_96180, Lsat_1_v5_gn_5_190500, Lsat_1_v5_gn_3_8761, Lsat_1_v5_gn_5_119301, Lsat_1_v5_gn_5_71820, Lsat_1_v5_gn_8_163980, Lsat_1_v5_gn_3_96881, Lsat_1_v5_gn_8_51840, Lsat_1_v5_gn_4_76961, Lsat_1_v5_gn_9_18041, Lsat_1_v5_gn_5_178600, Lsat_1_v5_gn_2_54780, Lsat_1_v5_gn_1_49360, Lsat_1_v5_gn_1_440, Lsat_1_v5_gn_9_63320, Lsat_1_v5_gn_5_78680, Lsat_1_v5_gn_1_49881, Lsat_1_v5_gn_5_64620, Lsat_1_v5_gn_5_174901, Lsat_1_v5_gn_2_105620,
Lsat_1_v5_gn_9_94880, Lsat_1_v5_gn_1_29280, Lsat_1_v5_gn_1_27101, Lsat_1_v5_gn_9_108360, Lsat_1_v5_gn_4_139420, Lsat_1_v5_gn_4_68860, Lsat_1_v5_gn_3_32261, Lsat_1_v5_gn_6_28620, Lsat_1_v5_gn_9_47160, Lsat_1_v5_gn_4_28960, Lsat_1_v5_gn_5_163780, Lsat_1_v5_gn_4_172421, Lsat_1_v5_gn_9_120581, Lsat_1_v5_gn_1_1120, Lsat_1_v5_gn_4_87060, Lsat_1_v5_gn_5_162421, Lsat_1_v5_gn_3_114740, Lsat_1_v5_gn_1_9740, Lsat_1_v5_gn_5_184160, Lsat_1_v5_gn_2_80921, Lsat_1_v5_gn_6_30521, Lsat_1_v5_gn_6_117480, Lsat_1_v5_gn_9_97121, Lsat_1_v5_gn_2_87640, Lsat_1_v5_gn_5_191521,
Lsat_1_v5_gn_9_66280, Lsat_1_v5_gn_5_33821, Lsat_1_v5_gn_2_121360, Lsat_1_v5_gn_8_164781, Lsat_1_v5_gn_1_25420, Lsat_1_v5_gn_1_62040, Lsat_1_v5_gn_1_75680, Lsat_1_v5_gn_6_87181, Lsat_1_v5_gn_5_6460, Lsat_1_v5_gn_7_76501, Lsat_1_v5_gn_4_96020, Lsat_1_v5_gn_8_101001, Lsat_1_v5_gn_9_10421, Lsat_1_v5_gn_4_22280, Lsat_1_v5_gn_1_54400, Lsat_1_v5_gn_4_152020, Lsat_1_v5_gn_8_25560, Lsat_1_v5_gn_9_91780, Lsat_1_v5_gn_9_83400, Lsat_1_v5_gn_1_43921, Lsat_1_v5_gn_1_97741, Lsat_1_v5_gn_2_125961, Lsat_1_v5_gn_3_68941, Lsat_1_v5_gn_5_3361, Lsat_1_v5_gn_2_94280,
Lsat_1_v5_gn_2_67821, Lsat_1_v5_gn_2_52561, Lsat_1_v5_gn_6_15381, Lsat_1_v5_gn_8_56600, Lsat_1_v5_gn_1_59881, Lsat_1_v5_gn_9_63160, Lsat_1_v5_gn_5_177261, Lsat_1_v5_gn_4_88760, Lsat_1_v5_gn_7_75821, Lsat_1_v5_gn_7_76380, Lsat_1_v5_gn_9_5680, Lsat_1_v5_gn_8_145841, Lsat_1_v5_gn_9_13401, Lsat_1_v5_gn_8_14240, Lsat_1_v5_gn_2_86220, Lsat_1_v5_gn_5_179901, Lsat_1_v5_gn_7_101921, Lsat_1_v5_gn_2_128701, Lsat_1_v5_gn_5_25201, Lsat_1_v5_gn_5_190780, Lsat_1_v5_gn_6_94921, Lsat_1_v5_gn_9_78721, Lsat_1_v5_gn_4_9840, Lsat_1_v5_gn_2_51000, Lsat_1_v5_gn_4_76681,
Lsat_1_v5_gn_5_13621, Lsat_1_v5_gn_6_114300, Lsat_1_v5_gn_9_55361, Lsat_1_v5_gn_1_12380, Lsat_1_v5_gn_5_681, Lsat_1_v5_gn_5_137681, Lsat_1_v5_gn_5_184101, Lsat_1_v5_gn_4_170881, Lsat_1_v5_gn_4_95020, Lsat_1_v5_gn_5_136720, Lsat_1_v5_gn_4_87281, Lsat_1_v5_gn_0_37780, Lsat_1_v5_gn_5_134080, Lsat_1_v5_gn_0_16140, Lsat_1_v5_gn_4_75841, Lsat_1_v5_gn_8_98561, Lsat_1_v5_gn_6_15101, Lsat_1_v5_gn_4_110620, Lsat_1_v5_gn_6_84020, Lsat_1_v5_gn_5_182900, Lsat_1_v5_gn_9_56641, Lsat_1_v5_gn_1_29220, Lsat_1_v5_gn_5_130440, Lsat_1_v5_gn_3_2481, Lsat_1_v5_gn_9_66241,
Lsat_1_v5_gn_7_16460, Lsat_1_v5_gn_2_118960, Lsat_1_v5_gn_4_170400, Lsat_1_v5_gn_6_112541, Lsat_1_v5_gn_1_60041, Lsat_1_v5_gn_3_27981, Lsat_1_v5_gn_6_50761, Lsat_1_v5_gn_4_65420, Lsat_1_v5_gn_2_38621, Lsat_1_v5_gn_6_29681, Lsat_1_v5_gn_9_72801, Lsat_1_v5_gn_3_80700, Lsat_1_v5_gn_2_104400, Lsat_1_v5_gn_2_56521, Lsat_1_v5_gn_5_146160, Lsat_1_v5_gn_0_7320, Lsat_1_v5_gn_9_28680, Lsat_1_v5_gn_8_102800, Lsat_1_v5_gn_9_35001, Lsat_1_v5_gn_5_87660, Lsat_1_v5_gn_1_59281, Lsat_1_v5_gn_0_3100, Lsat_1_v5_gn_5_138060, Lsat_1_v5_gn_5_8180, Lsat_1_v5_gn_5_97280,
Lsat_1_v5_gn_1_33541, Lsat_1_v5_gn_0_8021, Lsat_1_v5_gn_7_1960, Lsat_1_v5_gn_5_168601, Lsat_1_v5_gn_8_35620, Lsat_1_v5_gn_3_125540, Lsat_1_v5_gn_8_92361, Lsat_1_v5_gn_8_87881, Lsat_1_v5_gn_8_69561, Lsat_1_v5_gn_4_3900, Lsat_1_v5_gn_1_32120, Lsat_1_v5_gn_2_117061, Lsat_1_v5_gn_2_49000, Lsat_1_v5_gn_5_190381, Lsat_1_v5_gn_8_59100, Lsat_1_v5_gn_8_81501, Lsat_1_v5_gn_3_25961, Lsat_1_v5_gn_2_58480, Lsat_1_v5_gn_0_7401, Lsat_1_v5_gn_2_109600, Lsat_1_v5_gn_4_92841, Lsat_1_v5_gn_1_7960, Lsat_1_v5_gn_8_24221, Lsat_1_v5_gn_8_9561, Lsat_1_v5_gn_7_9821,
Lsat_1_v5_gn_4_38201, Lsat_1_v5_gn_5_72701, Lsat_1_v5_gn_1_16101, Lsat_1_v5_gn_3_132821, Lsat_1_v5_gn_8_24760, Lsat_1_v5_gn_7_77981, Lsat_1_v5_gn_9_5521, Lsat_1_v5_gn_6_37201, Lsat_1_v5_gn_3_43961, Lsat_1_v5_gn_7_8340, Lsat_1_v5_gn_4_141681, Lsat_1_v5_gn_9_10660, Lsat_1_v5_gn_2_115940, Lsat_1_v5_gn_9_51840, Lsat_1_v5_gn_4_77101, Lsat_1_v5_gn_6_15240, Lsat_1_v5_gn_1_64240, Lsat_1_v5_gn_1_107740, Lsat_1_v5_gn_8_98880, Lsat_1_v5_gn_8_6540, Lsat_1_v5_gn_7_15841, Lsat_1_v5_gn_5_149541, Lsat_1_v5_gn_6_115420, Lsat_1_v5_gn_1_54021, Lsat_1_v5_gn_0_45940,
Lsat_1_v5_gn_7_50180, Lsat_1_v5_gn_8_3821, Lsat_1_v5_gn_2_100021, Lsat_1_v5_gn_8_64540, Lsat_1_v5_gn_7_110180, Lsat_1_v5_gn_1_27840, Lsat_1_v5_gn_9_112421, Lsat_1_v5_gn_5_69441, Lsat_1_v5_gn_9_31040, Lsat_1_v5_gn_4_3221, Lsat_1_v5_gn_6_68501, Lsat_1_v5_gn_3_8821, Lsat_1_v5_gn_9_31161, Lsat_1_v5_gn_5_124481, Lsat_1_v5_gn_6_58760, Lsat_1_v5_gn_3_79720, Lsat_1_v5_gn_3_32760, Lsat_1_v5_gn_1_11640, Lsat_1_v5_gn_0_4221, Lsat_1_v5_gn_7_30180, Lsat_1_v5_gn_6_115620, Lsat_1_v5_gn_3_35601, Lsat_1_v5_gn_5_14421, Lsat_1_v5_gn_9_50080, Lsat_1_v5_gn_8_56540,
Lsat_1_v5_gn_6_37581, Lsat_1_v5_gn_9_57521, Lsat_1_v5_gn_4_115860, Lsat_1_v5_gn_4_109941, Lsat_1_v5_gn_9_3421, Lsat_1_v5_gn_2_67120, Lsat_1_v5_gn_5_114720, Lsat_1_v5_gn_6_69320, Lsat_1_v5_gn_5_180300, Lsat_1_v5_gn_5_182781, Lsat_1_v5_gn_8_89921, Lsat_1_v5_gn_6_14381

Protein biosynthesis > aminoacyl-tRNA synthetase activities (65):
- Lsat_1_v5_gn_4_61541
- Lsat_1_v5_gn_5_123180
- Lsat_1_v5_gn_9_113901
- Lsat_1_v5_gn_6_90981
- Lsat_1_v5_gn_3_30900
- Lsat_1_v5_gn_4_16241
- Lsat_1_v5_gn_3_25800
- Lsat_1_v5_gn_5_27580
- Lsat_1_v5_gn_5_33240
- Lsat_1_v5_gn_2_67440
- Lsat_1_v5_gn_1_11920
- Lsat_1_v5_gn_9_91680
- Lsat_1_v5_gn_2_131140
- Lsat_1_v5_gn_8_62500
- Lsat_1_v5_gn_5_77240
- Lsat_1_v5_gn_4_42741
- Lsat_1_v5_gn_7_60720
- Lsat_1_v5_gn_5_53060
- Lsat_1_v5_gn_6_60760
- Lsat_1_v5_gn_5_61861
- Lsat_1_v5_gn_9_72921
- Lsat_1_v5_gn_8_103640
- Lsat_1_v5_gn_7_60281
- Lsat_1_v5_gn_7_53840
- Lsat_1_v5_gn_6_15261
- Lsat_1_v5_gn_2_16301
- Lsat_1_v5_gn_8_125780
- Lsat_1_v5_gn_8_125820
- Lsat_1_v5_gn_8_118000
- Lsat_1_v5_gn_2_85561
- Lsat_1_v5_gn_3_114641
- Lsat_1_v5_gn_1_27560
- Lsat_1_v5_gn_5_178460
- Lsat_1_v5_gn_8_121800
- Lsat_1_v5_gn_6_52060
- Lsat_1_v5_gn_3_25760
- Lsat_1_v5_gn_6_115841
- Lsat_1_v5_gn_7_60741
- Lsat_1_v5_gn_5_60361
- Lsat_1_v5_gn_9_65321
- Lsat_1_v5_gn_2_46341
- Lsat_1_v5_gn_3_136520
- Lsat_1_v5_gn_9_93401
- Lsat_1_v5_gn_8_119500
- Lsat_1_v5_gn_1_72341
- Lsat_1_v5_gn_4_126221
- Lsat_1_v5_gn_4_7120
- Lsat_1_v5_gn_2_123940
- Lsat_1_v5_gn_7_108581
- Lsat_1_v5_gn_4_39461
- Lsat_1_v5_gn_3_27161
- Lsat_1_v5_gn_1_75460
- Lsat_1_v5_gn_8_31840
- Lsat_1_v5_gn_5_125020
- Lsat_1_v5_gn_2_126320
- Lsat_1_v5_gn_5_1480
- Lsat_1_v5_gn_2_108061
- Lsat_1_v5_gn_3_138261
- Lsat_1_v5_gn_2_80001
- Lsat_1_v5_gn_2_87680
- Lsat_1_v5_gn_5_36420
- Lsat_1_v5_gn_8_40760
- Lsat_1_v5_gn_6_9881
- Lsat_1_v5_gn_3_65141
- Lsat_1_v5_gn_3_107861

Protein biosynthesis > mRNA quality control (49):
- Lsat_1_v5_gn_8_71840
- Lsat_1_v5_gn_8_2981
- Lsat_1_v5_gn_8_148940
- Lsat_1_v5_gn_5_129921
- Lsat_1_v5_gn_9_47461
- Lsat_1_v5_gn_3_80641
- Lsat_1_v5_gn_1_64681
- Lsat_1_v5_gn_1_49181
- Lsat_1_v5_gn_9_116381
- Lsat_1_v5_gn_9_82241
- Lsat_1_v5_gn_8_108741
- Lsat_1_v5_gn_6_68181
- Lsat_1_v5_gn_2_67741
- Lsat_1_v5_gn_2_36520
- Lsat_1_v5_gn_9_116221
- Lsat_1_v5_gn_3_118721
- Lsat_1_v5_gn_7_106680
- Lsat_1_v5_gn_9_119700
- Lsat_1_v5_gn_2_25920
- Lsat_1_v5_gn_4_139660
- Lsat_1_v5_gn_4_107581
- Lsat_1_v5_gn_6_25861
- Lsat_1_v5_gn_3_39660
- Lsat_1_v5_gn_1_40220
- Lsat_1_v5_gn_2_127120
- Lsat_1_v5_gn_4_181660
- Lsat_1_v5_gn_9_109140
- Lsat_1_v5_gn_2_128241
- Lsat_1_v5_gn_3_110841
- Lsat_1_v5_gn_2_54100
- Lsat_1_v5_gn_6_22701
- Lsat_1_v5_gn_2_1481
- Lsat_1_v5_gn_7_76760
- Lsat_1_v5_gn_0_10121
- Lsat_1_v5_gn_2_116140
- Lsat_1_v5_gn_5_157981
- Lsat_1_v5_gn_2_20221
- Lsat_1_v5_gn_2_10721
- Lsat_1_v5_gn_7_65541
- Lsat_1_v5_gn_4_171261
- Lsat_1_v5_gn_3_133341
- Lsat_1_v5_gn_9_24820
- Lsat_1_v5_gn_7_77960
- Lsat_1_v5_gn_3_35740
- Lsat_1_v5_gn_6_89421
- Lsat_1_v5_gn_3_22201
- Lsat_1_v5_gn_9_24840
- Lsat_1_v5_gn_7_7481
- Lsat_1_v5_gn_6_102101

Protein biosynthesis > translation initiation (91):
Lsat_1_v5_gn_0_4140, Lsat_1_v5_gn_1_126340, Lsat_1_v5_gn_1_13160, Lsat_1_v5_gn_1_21861, Lsat_1_v5_gn_1_36661, Lsat_1_v5_gn_1_39161, Lsat_1_v5_gn_1_5080, Lsat_1_v5_gn_1_52780, Lsat_1_v5_gn_1_55601, Lsat_1_v5_gn_1_63201, Lsat_1_v5_gn_1_6540, Lsat_1_v5_gn_1_77700, Lsat_1_v5_gn_1_83221, Lsat_1_v5_gn_1_83640, Lsat_1_v5_gn_2_108360, Lsat_1_v5_gn_2_121560, Lsat_1_v5_gn_2_32160, Lsat_1_v5_gn_2_38821, Lsat_1_v5_gn_2_39721, Lsat_1_v5_gn_2_40760, Lsat_1_v5_gn_2_89540, Lsat_1_v5_gn_3_115420, Lsat_1_v5_gn_3_33301, Lsat_1_v5_gn_3_83001, Lsat_1_v5_gn_3_95981,
Lsat_1_v5_gn_4_126881, Lsat_1_v5_gn_4_155300, Lsat_1_v5_gn_4_27581, Lsat_1_v5_gn_4_38241, Lsat_1_v5_gn_4_3980, Lsat_1_v5_gn_4_59141, Lsat_1_v5_gn_4_61840, Lsat_1_v5_gn_4_62240, Lsat_1_v5_gn_4_92141, Lsat_1_v5_gn_4_96620, Lsat_1_v5_gn_5_115801, Lsat_1_v5_gn_5_138841, Lsat_1_v5_gn_5_143101, Lsat_1_v5_gn_5_143121, Lsat_1_v5_gn_5_175101, Lsat_1_v5_gn_5_187361, Lsat_1_v5_gn_5_24260, Lsat_1_v5_gn_5_33301, Lsat_1_v5_gn_5_36241, Lsat_1_v5_gn_5_3900, Lsat_1_v5_gn_5_5920, Lsat_1_v5_gn_5_78820, Lsat_1_v5_gn_5_89460, Lsat_1_v5_gn_6_110981, Lsat_1_v5_gn_6_32061,
Lsat_1_v5_gn_6_37480, Lsat_1_v5_gn_6_54321, Lsat_1_v5_gn_6_71461, Lsat_1_v5_gn_6_8920, Lsat_1_v5_gn_6_95581, Lsat_1_v5_gn_6_95640, Lsat_1_v5_gn_6_96941, Lsat_1_v5_gn_7_107961, Lsat_1_v5_gn_7_11740, Lsat_1_v5_gn_7_1500, Lsat_1_v5_gn_7_1560, Lsat_1_v5_gn_7_26440, Lsat_1_v5_gn_7_29041, Lsat_1_v5_gn_7_30240, Lsat_1_v5_gn_7_34541, Lsat_1_v5_gn_7_34581, Lsat_1_v5_gn_7_50141, Lsat_1_v5_gn_7_67461, Lsat_1_v5_gn_7_97480, Lsat_1_v5_gn_7_97540, Lsat_1_v5_gn_8_115661, Lsat_1_v5_gn_8_117161, Lsat_1_v5_gn_8_121520, Lsat_1_v5_gn_8_152681, Lsat_1_v5_gn_8_18580,
Lsat_1_v5_gn_8_34020, Lsat_1_v5_gn_8_52980, Lsat_1_v5_gn_8_58721, Lsat_1_v5_gn_8_65800, Lsat_1_v5_gn_8_72660, Lsat_1_v5_gn_8_82921, Lsat_1_v5_gn_8_86161, Lsat_1_v5_gn_8_94880, Lsat_1_v5_gn_8_99320, Lsat_1_v5_gn_9_123961, Lsat_1_v5_gn_9_24141, Lsat_1_v5_gn_9_25380, Lsat_1_v5_gn_9_39601, Lsat_1_v5_gn_9_39701, Lsat_1_v5_gn_9_45981, Lsat_1_v5_gn_9_61481

Protein biosynthesis > translation elongation (42):
Lsat_1_v5_gn_1_13341, Lsat_1_v5_gn_1_19821, Lsat_1_v5_gn_1_20241, Lsat_1_v5_gn_1_29241, Lsat_1_v5_gn_1_50000, Lsat_1_v5_gn_1_53981, Lsat_1_v5_gn_1_58400, Lsat_1_v5_gn_2_108321, Lsat_1_v5_gn_2_109480, Lsat_1_v5_gn_2_34381, Lsat_1_v5_gn_2_8601, Lsat_1_v5_gn_2_8681, Lsat_1_v5_gn_2_97861, Lsat_1_v5_gn_3_116381, Lsat_1_v5_gn_3_99821, Lsat_1_v5_gn_3_99841, Lsat_1_v5_gn_4_109761, Lsat_1_v5_gn_4_75780, Lsat_1_v5_gn_4_76880, Lsat_1_v5_gn_5_104520, Lsat_1_v5_gn_5_104560, Lsat_1_v5_gn_5_113161, Lsat_1_v5_gn_5_116221, Lsat_1_v5_gn_5_21300, Lsat_1_v5_gn_5_5360,
Lsat_1_v5_gn_6_26180, Lsat_1_v5_gn_6_34861, Lsat_1_v5_gn_6_73261, Lsat_1_v5_gn_7_112421, Lsat_1_v5_gn_7_49720, Lsat_1_v5_gn_7_70501, Lsat_1_v5_gn_7_82561, Lsat_1_v5_gn_7_87961, Lsat_1_v5_gn_8_114001, Lsat_1_v5_gn_8_140460, Lsat_1_v5_gn_8_46840, Lsat_1_v5_gn_8_88021, Lsat_1_v5_gn_8_88081, Lsat_1_v5_gn_9_112680, Lsat_1_v5_gn_9_119600, Lsat_1_v5_gn_9_67180, Lsat_1_v5_gn_9_9101

Protein biosynthesis > translation termination (1):
- Lsat_1_v5_gn_6_17181

Protein biosynthesis > organelle machinery (187):
Lsat_1_v5_gn_0_38040, Lsat_1_v5_gn_0_40440, Lsat_1_v5_gn_0_41560, Lsat_1_v5_gn_0_41580, Lsat_1_v5_gn_0_41600, Lsat_1_v5_gn_0_46600, Lsat_1_v5_gn_1_10420, Lsat_1_v5_gn_1_109980, Lsat_1_v5_gn_1_116300, Lsat_1_v5_gn_1_24001, Lsat_1_v5_gn_1_40241, Lsat_1_v5_gn_1_42081, Lsat_1_v5_gn_1_45121, Lsat_1_v5_gn_1_49060, Lsat_1_v5_gn_1_67260, Lsat_1_v5_gn_1_70701, Lsat_1_v5_gn_1_78540, Lsat_1_v5_gn_1_90901, Lsat_1_v5_gn_1_95081, Lsat_1_v5_gn_2_118881, Lsat_1_v5_gn_2_121221, Lsat_1_v5_gn_2_123641, Lsat_1_v5_gn_2_136980, Lsat_1_v5_gn_2_14440, Lsat_1_v5_gn_2_39681,
Lsat_1_v5_gn_2_60700, Lsat_1_v5_gn_2_78060, Lsat_1_v5_gn_2_91661, Lsat_1_v5_gn_2_91740, Lsat_1_v5_gn_2_92060, Lsat_1_v5_gn_2_92080, Lsat_1_v5_gn_2_92760, Lsat_1_v5_gn_2_93120, Lsat_1_v5_gn_2_94161, Lsat_1_v5_gn_3_107140, Lsat_1_v5_gn_3_113300, Lsat_1_v5_gn_3_11941, Lsat_1_v5_gn_3_14241, Lsat_1_v5_gn_3_22600, Lsat_1_v5_gn_3_22620, Lsat_1_v5_gn_3_23200, Lsat_1_v5_gn_3_37780, Lsat_1_v5_gn_3_38140, Lsat_1_v5_gn_3_59080, Lsat_1_v5_gn_3_68661, Lsat_1_v5_gn_3_78181, Lsat_1_v5_gn_3_81380, Lsat_1_v5_gn_3_81720, Lsat_1_v5_gn_3_99201, Lsat_1_v5_gn_4_105820,
Lsat_1_v5_gn_4_117661, Lsat_1_v5_gn_4_117720, Lsat_1_v5_gn_4_141400, Lsat_1_v5_gn_4_141420, Lsat_1_v5_gn_4_154881, Lsat_1_v5_gn_4_161541, Lsat_1_v5_gn_4_182901, Lsat_1_v5_gn_4_185421, Lsat_1_v5_gn_4_185480, Lsat_1_v5_gn_4_185681, Lsat_1_v5_gn_4_40160, Lsat_1_v5_gn_4_42200, Lsat_1_v5_gn_4_46280, Lsat_1_v5_gn_4_51441, Lsat_1_v5_gn_4_53101, Lsat_1_v5_gn_4_60040, Lsat_1_v5_gn_4_66001, Lsat_1_v5_gn_4_66521, Lsat_1_v5_gn_4_67621, Lsat_1_v5_gn_4_69821, Lsat_1_v5_gn_4_71160, Lsat_1_v5_gn_4_77381, Lsat_1_v5_gn_4_77441, Lsat_1_v5_gn_4_83901, Lsat_1_v5_gn_5_109481,
Lsat_1_v5_gn_5_114100, Lsat_1_v5_gn_5_123820, Lsat_1_v5_gn_5_125300, Lsat_1_v5_gn_5_128220, Lsat_1_v5_gn_5_130940, Lsat_1_v5_gn_5_132160, Lsat_1_v5_gn_5_13260, Lsat_1_v5_gn_5_142921, Lsat_1_v5_gn_5_144720, Lsat_1_v5_gn_5_14700, Lsat_1_v5_gn_5_147760, Lsat_1_v5_gn_5_152381, Lsat_1_v5_gn_5_163900, Lsat_1_v5_gn_5_16521, Lsat_1_v5_gn_5_17000, Lsat_1_v5_gn_5_172301, Lsat_1_v5_gn_5_187201, Lsat_1_v5_gn_5_187441, Lsat_1_v5_gn_5_187560, Lsat_1_v5_gn_5_189381, Lsat_1_v5_gn_5_23641, Lsat_1_v5_gn_5_27661, Lsat_1_v5_gn_5_28101, Lsat_1_v5_gn_5_31321, Lsat_1_v5_gn_5_50421,
Lsat_1_v5_gn_5_50441, Lsat_1_v5_gn_5_50461, Lsat_1_v5_gn_5_50481, Lsat_1_v5_gn_5_50501, Lsat_1_v5_gn_5_5261, Lsat_1_v5_gn_5_56361, Lsat_1_v5_gn_5_61480, Lsat_1_v5_gn_5_61500, Lsat_1_v5_gn_5_6501, Lsat_1_v5_gn_5_65061, Lsat_1_v5_gn_5_71841, Lsat_1_v5_gn_5_821, Lsat_1_v5_gn_5_88481, Lsat_1_v5_gn_5_89380, Lsat_1_v5_gn_5_89980, Lsat_1_v5_gn_5_90640, Lsat_1_v5_gn_5_99221, Lsat_1_v5_gn_6_108161, Lsat_1_v5_gn_6_113160, Lsat_1_v5_gn_6_11741, Lsat_1_v5_gn_6_118081, Lsat_1_v5_gn_6_13820, Lsat_1_v5_gn_6_22200, Lsat_1_v5_gn_6_32340, Lsat_1_v5_gn_6_43381,
Lsat_1_v5_gn_6_66160, Lsat_1_v5_gn_6_69061, Lsat_1_v5_gn_6_69081, Lsat_1_v5_gn_6_69461, Lsat_1_v5_gn_6_90700, Lsat_1_v5_gn_6_9541, Lsat_1_v5_gn_7_11121, Lsat_1_v5_gn_7_17421, Lsat_1_v5_gn_7_21701, Lsat_1_v5_gn_7_23061, Lsat_1_v5_gn_7_25860, Lsat_1_v5_gn_7_301, Lsat_1_v5_gn_7_34060, Lsat_1_v5_gn_7_3801, Lsat_1_v5_gn_7_40661, Lsat_1_v5_gn_7_5320, Lsat_1_v5_gn_7_67721, Lsat_1_v5_gn_7_71720, Lsat_1_v5_gn_7_74521, Lsat_1_v5_gn_7_82661, Lsat_1_v5_gn_7_88480, Lsat_1_v5_gn_7_91160, Lsat_1_v5_gn_7_92700, Lsat_1_v5_gn_7_96661, Lsat_1_v5_gn_7_99460,
Lsat_1_v5_gn_8_109400, Lsat_1_v5_gn_8_112501, Lsat_1_v5_gn_8_11861, Lsat_1_v5_gn_8_1221, Lsat_1_v5_gn_8_132861, Lsat_1_v5_gn_8_146160, Lsat_1_v5_gn_8_146180, Lsat_1_v5_gn_8_149340, Lsat_1_v5_gn_8_167200, Lsat_1_v5_gn_8_19261, Lsat_1_v5_gn_8_2240, Lsat_1_v5_gn_8_26321, Lsat_1_v5_gn_8_55401, Lsat_1_v5_gn_8_56421, Lsat_1_v5_gn_8_63881, Lsat_1_v5_gn_8_83140, Lsat_1_v5_gn_8_9281, Lsat_1_v5_gn_8_95040, Lsat_1_v5_gn_8_95440, Lsat_1_v5_gn_9_100460, Lsat_1_v5_gn_9_103320, Lsat_1_v5_gn_9_15021, Lsat_1_v5_gn_9_15461, Lsat_1_v5_gn_9_20000, Lsat_1_v5_gn_9_30741,
Lsat_1_v5_gn_9_32940, Lsat_1_v5_gn_9_3581, Lsat_1_v5_gn_9_41861, Lsat_1_v5_gn_9_49380, Lsat_1_v5_gn_9_50040, Lsat_1_v5_gn_9_50621, Lsat_1_v5_gn_9_5741, Lsat_1_v5_gn_9_63261, Lsat_1_v5_gn_9_63281, Lsat_1_v5_gn_9_66541, Lsat_1_v5_gn_9_90400, Lsat_1_v5_gn_9_94980
